One subsystem of Gut microbiome atlas model msp_0057, a genome-scale metabolic model of Roseburia sp. CAG:45 & sp. 2789STDY5608886 (metagenomic species pangenome msp_0057): 9 reactions.
The model file names no subsystems; reactions are grouped by the subsystem or pathway that their identifiers have in BiGG, VMH, KEGG or MetaCyc, so a group may be only a fragment of its pathway.

1. butyraldehyde:NAD+ oxidoreductase (CoA-acetylating), EC 1.2.1.10, 1.2.1.57
   NAD + CoA + Butanal -> NADH + H+ + Butyryl-CoA  (cytosol)

2. Butanoyl-CoA:orthophosphate butanoyltransferase, EC 2.3.1.19
   Phosphate + H+ + Butyryl-CoA <-> CoA + Butanoylphosphate  (cytosol)

3. ATP:butyrate 1-phosphotransferase, EC 2.7.2.7
   ADP + Butanoylphosphate -> ATP + H+ + Butyrate  (cytosol)

4. 4-Hydroxybutanoate:NAD+ oxidoreductase, EC 1.1.1.61
   NADH + H+ + 4-Oxobutanoate -> NAD + 4-Hydroxybutanoate  (cytosol)

5. acetyl-CoA: 4-hydroxybutanoate CoA transferase, EC 2.8.3.-
   Acetyl-CoA + 4-Hydroxybutanoate <-> Acetate + 4-Hydroxybutyryl-CoA  (cytosol)

6. 4-hydroxybutyryl-CoA dehydratase, EC 4.2.1.120
   4-Hydroxybutyryl-CoA <-> H2O + 3-Butenoyl-CoA  (cytosol)

7. Vinylacetyl-CoA delta3-delta2-isomerase, EC 5.3.3.3
   3-Butenoyl-CoA <-> Crotonyl-CoA  (cytosol)

8. Acetoin:NAD+ oxidoreductase, EC 1.1.1.5, 1.1.1.4
   NADH + H+ + DTYL -> NAD + ACTN  (cytosol)

9. 3-Butyn-1-al:NAD+ oxidoreductase, EC 1.2.1.3
   H2O + NAD + 3-Butyn-1-al -> NADH + 2 H+ + 3-Butynoate  (cytosol)

Subsystem: Butanoate metabolism